Organism: Spirodela polyrhiza
Source: SpirodelaCyc enzyme list, placed on PMN pathways by enzyme name (computationally predicted pathway/genome database)

Reactions in order:
1. a very-long-chain fatty acyl-CoA + NADPH + H+ => a very-long-chain fatty aldehyde + coenzyme A + NADP+ (EC 1.2.1)
   no enzyme is linked to this step in the database
2. a very-long-chain fatty aldehyde => an alkane + carbon monoxide (EC 4.1.99.5)
   enzyme: fatty aldehyde decarbonylase, encoded by SPIPO5G0009000, SPIPO0G0120500
3. an alkane => a secondary alcohol
   enzyme: midchain alkane hydroxylase, encoded by SPIPO21G0016800, SPIPO21G0016600
4. a secondary alcohol + an oxidized electron carrier => a ketone + a reduced two electron carrier (EC 1.1.99)
   no enzyme is linked to this step in the database
5. a very-long-chain fatty acyl-CoA + 2 NADPH + 2 H+ => a very-long-chain fatty alcohol + 2 NADP+ + coenzyme A (EC 1.2.1)
   no enzyme is linked to this step in the database
6. a very-long-chain fatty alcohol + a long-chain fatty acyl-CoA => a wax ester + coenzyme A (EC 2.3.1.75)
   no enzyme is linked to this step in the database

Genes (4): SPIPO5G0009000, SPIPO0G0120500, SPIPO21G0016800, SPIPO21G0016600

The pathway described above is: cuticular wax biosynthesis

Identifier: PWY-282
Pathway class: Epidermal Structures; Fatty Acid and Lipid Biosynthesis
Linked pathways: a very-long-chain fatty acyl-CoA -> very long chain fatty acid biosynthesis I
Evidence in the reference record: experimental
References: PMID 10330468, 16980563, 18621978, 17905869

Summary (from the reference record of this pathway):
Above-ground epidermal surfaces of vascular plants are covered by a lipophilic layer known as the cuticle. Plant cuticles are composed of cutin (cutin biosynthesis) and cuticular wax. The major components of cuticular wax are very long chain fatty acids (chain length is greater than 18 carbon) and very long chain fatty acid derived aldehydes, alkanes, secondary alcohols, ketones, primary alcohols, and wax esters. The composition of cuticular wax varies among species and even within species in different tissues and at different developmental stages.
